One subsystem of AGORA2 Corynebacterium aurimucosum ATCC 700975, a genome-scale metabolic model of Corynebacterium aurimucosum ATCC 700975, version 2.01: 8 reactions and 10 genes.

1. Erythrose 4-phosphate dehydrogenase, EC 1.2.1.72
   D-Erythrose 4-phosphate + H2O + NAD+ ⇌ 4-Phospho-D-erythronate + 2 H+ + NADH  (cytosol)
   Genes: 548476.7.133.peg

2. Erythronate 4-phosphate (4per) dehydrogenase, EC 1.1.1.290
   4-Phospho-D-erythronate + NAD+ ⇌ H+ + NADH + 2-Oxo-3-hydroxy-4-phosphobutanoate  (cytosol)
   Genes: 548476.7.201_4.peg or 548476.7.2253_4.peg or 548476.7.2254_4.peg

3. O-Phospho-4-hydroxy-L-threonine:2-oxoglutarate aminotransferase, EC 2.6.1.52
   L-glutamate + 2-Oxo-3-hydroxy-4-phosphobutanoate ⇌ 2-Oxoglutarate + O-Phospho-4-hydroxy-L-threonine  (cytosol)
   Genes: 548476.7.561.peg

4. 4-Hydroxy-L-threonine synthase, EC 4.2.3.1
   H2O + O-Phospho-4-hydroxy-L-threonine → 4-Hydroxy-L-threonine + phosphate  (cytosol)
   Genes: g.2212.peg.102

5. Pyridoxine biosynthesis glutamine amidotransferase, EC 2.4.2.-
   Glyceraldehyde 3-phosphate + L-glutamine + D-ribulose 5-phosphate(2-) → L-glutamate + 3 H2O + H+ + phosphate + Pyridoxal 5-phosphate  (cytosol)
   Genes: 548476.3.peg.548

6. Pyridoxamine Kinase, EC 2.7.1.35
   ATP + Pyridoxamine → ADP + H+ + Pyridoxamine 5-phosphate  (cytosol)
   Genes: g.2212.peg.482 or g.2212.peg.160

7. Pyridoxal Kinase, EC 2.7.1.35
   ATP + Pyridoxal → ADP + H+ + Pyridoxal 5-phosphate  (cytosol)
   Genes: 548476.7.2197_11.peg

8. Pyridoxine Kinase, EC 2.7.1.35
   ATP + Pyridoxine → ADP + H+ + Pyridoxine 5-phosphate  (cytosol)
   Genes: g.2212.peg.482 or g.2212.peg.160

Subsystem: Vitamin B6 metabolism